EMBL GEMs Mangrovibacter phragmitis MP23: Murein Recycling
Organism: Mangrovibacter phragmitis MP23
34 reactions and 32 genes.
The model file names no subsystems; reactions are grouped by the subsystem or pathway that their identifiers have in BiGG, VMH, KEGG or MetaCyc, so a group may be only a fragment of its pathway.

- H2O + Two disacharide linked murein units, tripeptide crosslinked tetrapeptide (A2pm->D-ala) (middle of chain) => Two linked disacharide tetrapeptide and tripeptide murein units (uncrosslinked, middle of chain) in the periplasm. Murein D,D-endopeptidase (murein3px4p) (periplasm), encoded by WP_064595276.1 or WP_064595546.1 or WP_064600741.1.
- Two linked disacharide tetrapeptide and tripeptide murein units (uncrosslinked, middle of chain) => N-Acetyl-D-glucosamine(anhydrous)N-Acetylmuramyl-tripeptide + N-Acetyl-D-glucosamine(anhydrous)N-Acetylmuramyl-tetrapeptide in the periplasm. Murein lytic transglycosylase (murein4p3p) (periplasm), encoded by WP_064595451.1 or WP_064596483.1 or WP_064598678.1 or WP_064600888.1 or WP_064601237.1 or WP_064601247.1 or WP_082917835.1.
- N-Acetyl-D-glucosamine(anhydrous)N-Acetylmuramyl-tripeptide + H2O => L-alanine-D-glutamate-meso-2,6-diaminoheptanedioate + N-Acetyl-D-glucosamine(anhydrous)N-Acetylmuramic acid in the periplasm. N-Acetyl-D-glucosamine(anhydrous)N-Acetylmuramyl-tripeptide amidase (periplasm), encoded by WP_064595840.1 or WP_064598243.1 or WP_064601089.1.
- ATP [cytosol] + H2O [cytosol] + L-alanine-D-glutamate-meso-2,6-diaminoheptanedioate [periplasm] => L-alanine-D-glutamate-meso-2,6-diaminoheptanedioate [cytosol] + ADP [cytosol] + H+ [cytosol] + Phosphate [cytosol]. Tripeptide (LalaDgluMdap) transport via ABC system (periplasm), encoded by WP_064593846.1 and WP_064593950.1 and WP_064593952.1 and WP_064593954.1 and WP_064593956.1.
- L-alanine-D-glutamate-meso-2,6-diaminoheptanedioate + H2O => Meso-2,6-Diaminoheptanedioate + L-alanine-D-glutamate in the cytosol. L-alanyl-gamma-D-glutamyl-meso-diaminopimelate hydrolase, encoded by WP_064593848.1.
- L-alanine-D-glutamate <=> L-alanine-L-glutamate in the cytosol. L-alanyl-gamma-glutamate epimerase (EC 5.1.1.20), encoded by WP_064593850.1.
- L-alanine-L-glutamate + H2O => L-Alanine + L-Glutamate in the cytosol. L-alanyl-gamma-L-glutamate peptidase (EC 3.4.13.18), encoded by WP_064596432.1.
- L-alanine-D-glutamate-meso-2,6-diaminoheptanedioate + ATP + UDP-N-acetylmuramate => ADP + H+ + Phosphate + UDP-N-acetylmuramoyl-L-alanyl-D-gamma-glutamyl-meso-2,6-diaminopimelate in the cytosol. UDP-N-acetylmuramate:L-alanyl-gamma-D-glutamyl-meso-diaminopimelate ligase, encoded by WP_064598316.1.
- N-Acetyl-D-glucosamine(anhydrous)N-Acetylmuramic acid [periplasm] + H+ [periplasm] => N-Acetyl-D-glucosamine(anhydrous)N-Acetylmuramic acid [cytosol] + H+ [cytosol]. GlcNAc-anhMurNAc transport in via proton symport (periplasm), encoded by WP_064599252.1.
- N-Acetyl-D-glucosamine(anhydrous)N-Acetylmuramic acid + H2O => N-Acetyl-D-glucosamine + 1,6-anhydrous-N-Acetylmuramate in the cytosol. N-Acetyl-D-glucosamine(anhydrous)N-Acetylmuramyl beta -1,4-N-acetylglucosaminidase, encoded by WP_074388860.1.
- N-Acetyl-D-glucosamine + ATP => N-Acetyl-D-glucosamine 6-phosphate + ADP + H+ in the cytosol. N-acetylglucosamine kinase (EC 2.7.1.59), no gene assigned.
- 1,6-anhydrous-N-Acetylmuramate + ATP + H2O => N-acetylmuramate 6-phosphate + ADP + H+ in the cytosol. 1,6-anhydrous-N-Acetylmuramate kinase, encoded by WP_064595604.1.
- N-Acetyl-D-glucosamine(anhydrous)N-Acetylmuramyl-tripeptide [periplasm] + H+ [periplasm] => N-Acetyl-D-glucosamine(anhydrous)N-Acetylmuramyl-tripeptide [cytosol] + H+ [cytosol]. GlcNAc-anhMurNAc tripeptide transport in via proton symport (periplasm), encoded by WP_064599252.1.
- N-Acetyl-D-glucosamine(anhydrous)N-Acetylmuramyl-tripeptide + H2O => L-alanine-D-glutamate-meso-2,6-diaminoheptanedioate + N-Acetyl-D-glucosamine(anhydrous)N-Acetylmuramic acid in the cytosol. N-Acetyl-D-glucosamine(anhydrous)N-Acetylmuramyl-tripeptide amidase, encoded by WP_064598840.1.
- N-Acetyl-D-glucosamine(anhydrous)N-Acetylmuramyl-tripeptide + H2O => N-Acetyl-D-glucosamine + 1,6-anhydrous-N-Acetylmuramyl-tripeptide in the cytosol. N-Acetyl-D-glucosamine(anhydrous)N-Acetylmuramyl-tripeptide beta -1,4-N-acetylglucosaminidase, encoded by WP_074388860.1.
- 1,6-anhydrous-N-Acetylmuramyl-tripeptide + H2O => L-alanine-D-glutamate-meso-2,6-diaminoheptanedioate + 1,6-anhydrous-N-Acetylmuramate in the cytosol. Anhydrous-N-Acetylmuramyl-tripeptide amidase, encoded by WP_064598840.1.
- N-Acetyl-D-glucosamine(anhydrous)N-Acetylmuramyl-tetrapeptide + H2O => L-alanine-D-glutamate-meso-2,6-diaminoheptanedioate-D-alanine + N-Acetyl-D-glucosamine(anhydrous)N-Acetylmuramic acid in the periplasm. N-Acetyl-D-glucosamine(anhydrous)N-Acetylmuramyl-tetrapeptide amidase (periplasm), encoded by WP_064595840.1 or WP_064598243.1 or WP_064601089.1.
- ATP [cytosol] + H2O [cytosol] + L-alanine-D-glutamate-meso-2,6-diaminoheptanedioate-D-alanine [periplasm] => L-alanine-D-glutamate-meso-2,6-diaminoheptanedioate-D-alanine [cytosol] + ADP [cytosol] + H+ [cytosol] + Phosphate [cytosol]. Tetrapeptide (LalaDgluMdapDala) transport via ABC system (periplasm), encoded by WP_064593950.1 and WP_064593952.1 and WP_064593954.1 and WP_064593956.1 and WP_064593958.1.
- L-alanine-D-glutamate-meso-2,6-diaminoheptanedioate-D-alanine + H2O => L-alanine-D-glutamate-meso-2,6-diaminoheptanedioate + D-Alanine in the cytosol. Tetrapeptide L,D-carboxypeptidase, encoded by WP_064594062.1.
- L-alanine-D-glutamate-meso-2,6-diaminoheptanedioate-D-alanine + ATP + UDP-N-acetylmuramate => ADP + H+ + Phosphate + UDP-N-acetylmuramoyl-L-alanyl-D-gamma-glutamyl-meso-2,6-diaminopimelate-D-alanine in the cytosol. UDP-N-acetylmuramate:L-alanyl-gamma-D-glutamyl-meso-diaminopimelate-D-alanine ligase, encoded by WP_064598316.1.
- H2O + UDP-N-acetylmuramoyl-L-alanyl-D-gamma-glutamyl-meso-2,6-diaminopimelate-D-alanine => D-Alanine + UDP-N-acetylmuramoyl-L-alanyl-D-gamma-glutamyl-meso-2,6-diaminopimelate in the cytosol. UDP-N-acetylmuramoyl-L-alanyl-D-gamma-glutamyl-meso-2,6-diaminopimelate-D-alanine L,D-carboxypeptidase, encoded by WP_064594062.1.
- N-Acetyl-D-glucosamine(anhydrous)N-Acetylmuramyl-tetrapeptide [periplasm] + H+ [periplasm] => N-Acetyl-D-glucosamine(anhydrous)N-Acetylmuramyl-tetrapeptide [cytosol] + H+ [cytosol]. GlcNAc-anhMurNAc tetrapeptide transport in via proton symport (periplasm), encoded by WP_064599252.1.
- N-Acetyl-D-glucosamine(anhydrous)N-Acetylmuramyl-tetrapeptide + H2O => L-alanine-D-glutamate-meso-2,6-diaminoheptanedioate-D-alanine + N-Acetyl-D-glucosamine(anhydrous)N-Acetylmuramic acid in the cytosol. N-Acetyl-D-glucosamine(anhydrous)N-Acetylmuramyl-tetrapeptide amidase, encoded by WP_064598840.1.
- N-Acetyl-D-glucosamine(anhydrous)N-Acetylmuramyl-tetrapeptide + H2O => D-Alanine + N-Acetyl-D-glucosamine(anhydrous)N-Acetylmuramyl-tripeptide in the cytosol. N-Acetyl-D-glucosamine(anhydrous)N-Acetylmuramyl-tetrapeptide L,D-carboxypeptidase, encoded by WP_064594062.1.
- N-Acetyl-D-glucosamine(anhydrous)N-Acetylmuramyl-tetrapeptide + H2O => N-Acetyl-D-glucosamine + 1,6-anhydrous-N-Acetylmuramyl-tetrapeptide in the cytosol. N-Acetyl-D-glucosamine(anhydrous)N-Acetylmuramyl-tetrapeptide beta -1,4-N-acetylglucosaminidase, encoded by WP_074388860.1.
- 1,6-anhydrous-N-Acetylmuramyl-tetrapeptide + H2O => L-alanine-D-glutamate-meso-2,6-diaminoheptanedioate-D-alanine + 1,6-anhydrous-N-Acetylmuramate in the cytosol. Anhydrous-N-Acetylmuramyl-tetrapeptide amidase, encoded by WP_064598840.1.
- 1,6-anhydrous-N-Acetylmuramyl-tetrapeptide + H2O => D-Alanine + 1,6-anhydrous-N-Acetylmuramyl-tripeptide in the cytosol. Anhydrous-N-Acetylmuramyl-tetrapeptide L,D-carboxypeptidase, encoded by WP_064594062.1.
- H2O + Two disacharide linked murein units, pentapeptide crosslinked tetrapeptide (A2pm->D-ala) (middle of chain) => Two linked disacharide pentapeptide and tetrapeptide murein units (uncrosslinked, middle of chain) in the periplasm. Murein D,D-endopeptidase (murein5px4p) (periplasm), encoded by WP_064595276.1 or WP_064595546.1 or WP_064600741.1.
- H2O + Three disacharide linked murein units (tetrapeptide crosslinked tetrapeptide (A2pm->D-ala) & tetrapeptide corsslinked tetrapeptide (A2pm->D-ala)) (middle of chain) => Three disacharide linked murein units (tetrapeptide crosslinked tetrapeptide (A2pm->D-ala), one uncrosslinked tetrapaptide) (middle of chain) in the periplasm. Murein D,D-endopeptidase (murein4px4px4p) (periplasm), encoded by WP_064595276.1 or WP_064595546.1 or WP_064600741.1.
- Three disacharide linked murein units (tetrapeptide crosslinked tetrapeptide (A2pm->D-ala), one uncrosslinked tetrapaptide) (middle of chain) => N-Acetyl-D-glucosamine(anhydrous)N-Acetylmuramyl-tetrapeptide + Two disacharide linked murein units, tetrapeptide corsslinked tetrapeptide (A2pm->D-ala) (middle of chain) in the periplasm. Murein lytic transglycosylase (murein4px4p4p) (periplasm), encoded by WP_064595451.1 or WP_064596483.1 or WP_064598678.1 or WP_064600888.1 or WP_064601237.1 or WP_064601247.1 or WP_082917835.1.
- H2O + Two disacharide linked murein units, tetrapeptide corsslinked tetrapeptide (A2pm->D-ala) (middle of chain) => Two linked disacharide tetrapeptide murein units (uncrosslinked, middle of chain) in the periplasm. Murein D,D-endopeptidase (murein4px4p) (periplasm), encoded by WP_064595276.1 or WP_064595546.1 or WP_064600741.1.
- Two linked disacharide tetrapeptide murein units (uncrosslinked, middle of chain) => 2 N-Acetyl-D-glucosamine(anhydrous)N-Acetylmuramyl-tetrapeptide in the periplasm. Murein lytic transglycosylase (murein4p4p) (periplasm), encoded by WP_064595451.1 or WP_064596483.1 or WP_064598678.1 or WP_064600888.1 or WP_064601237.1 or WP_064601247.1 or WP_082917835.1.
- H2O + Two disacharide linked murein units, pentapeptide corsslinked tripeptide (A2pm->A2pm) (middle of chain) => Two linked disacharide pentapeptide and tripeptide murein units (uncrosslinked, middle of chain) in the periplasm. Murein L,D-endopeptidase (murein5px3p) (periplasm), encoded by WP_064594173.1 or WP_064595753.1 or WP_064595892.1 or WP_064596164.1.
- Two linked disacharide tripeptide murein units (uncrosslinked, middle of chain) => 2 N-Acetyl-D-glucosamine(anhydrous)N-Acetylmuramyl-tripeptide in the periplasm. Murein lytic transglycosylase (murein3p3p) (periplasm), encoded by WP_064595451.1 or WP_064596483.1 or WP_064598678.1 or WP_064600888.1 or WP_064601237.1 or WP_064601247.1 or WP_082917835.1.

Genes: WP_064593846.1, WP_064593950.1, WP_064593952.1, WP_064593954.1, WP_064593956.1, WP_064594062.1, WP_064593958.1, WP_064598840.1, WP_064595840.1, WP_064598243.1, WP_064601089.1, WP_074388860.1, WP_064599252.1, WP_064593850.1, WP_064595604.1, WP_064593848.1, WP_064596432.1, WP_064595276.1, WP_064595546.1, WP_064600741.1, WP_064594173.1, WP_064595753.1, WP_064595892.1, WP_064596164.1, WP_064595451.1, WP_064596483.1, WP_064598678.1, WP_064600888.1, WP_064601237.1, WP_064601247.1, WP_082917835.1, WP_064598316.1